L-methionine biosynthesis via salvage pathway in Amycolatopsis methanolica 239

Class: Amino-acid biosynthesis. Proteins placed by automatic annotation (unreviewed entries).

Sub-pathway: L-methionine from S-methyl-5-thio-alpha-D-ribose 1-phosphate
Step 1 of 6: S-methyl-5-thioribose-1-phosphate isomerase (EC 5.3.1.23). Genes: mtnA (AMETH_5422, A0A076MX62)
  5-(methylsulfanyl)-alpha-D-ribose 1-phosphate = 5-(methylsulfanyl)-D-ribulose 1-phosphate [RHEA:19989]
